L-valine biosynthesis in Geomonas limicola

Class: Amino-acid biosynthesis. Proteins placed by automatic annotation (unreviewed entries).

Sub-pathway: L-valine from pyruvate
Step 1 of 4: acetolactate synthase (EC 2.2.1.6). Genes: ilvB (GMLC_15290, A0A6V8N6C4), ilvN (GMLC_15280, A0A6V8N9M3)
  2 pyruvate + H(+) = (2S)-2-acetolactate + CO2 [RHEA:25249]
Step 3 of 4: dihydroxy-acid dehydratase (EC 4.2.1.9). Genes: ilvD (GMLC_15300, A0A6V8N651)
  (2R,3R)-2,3-dihydroxy-3-methylpentanoate = (S)-3-methyl-2-oxopentanoate + H2O [RHEA:27694]
  (2R)-2,3-dihydroxy-3-methylbutanoate = 3-methyl-2-oxobutanoate + H2O [RHEA:24809]
Step 4 of 4: branched-chain-amino-acid transaminase (EC 2.6.1.42). Genes: ilvE (GMLC_29300, A0A6V8NA37)
  L-leucine + 2-oxoglutarate = 4-methyl-2-oxopentanoate + L-glutamate [RHEA:18321]
  L-valine + 2-oxoglutarate = 3-methyl-2-oxobutanoate + L-glutamate [RHEA:24813]
  L-isoleucine + 2-oxoglutarate = (S)-3-methyl-2-oxopentanoate + L-glutamate [RHEA:24801]

Not placed at a step:
Other members. Genes: ilvC (GMLC_15410, A0A6V8N5X0)
